A KEGG organism pathway
Organism: Bacillus shivajii (Prokaryotes > Bacteria > Bacilli > Bacillus)
Genes are placed on KEGG's reference pathway by orthology. The organism may not use every step.
Only part of this genome's gene assignments is listed here.

[Reactions]
* UDP-N-acetyl-alpha-D-glucosamine => UDP-N-acetyl-3-(1-carboxyvinyl)-D-glucosamine. Phosphoenolpyruvate + UDP-N-acetyl-alpha-D-glucosamine <=> UDP-N-acetyl-3-(1-carboxyvinyl)-D-glucosamine + Orthophosphate (R00660, EC 2.5.1.7). Catalysed by UDP-N-acetylglucosamine 1-carboxyvinyltransferase: murA (LGQ02_19850), LGQ02_20075.
* UDP-N-acetyl-3-(1-carboxyvinyl)-D-glucosamine => UDP-N-acetylmuramate. UDP-N-acetylmuramate + NAD+ <=> UDP-N-acetyl-3-(1-carboxyvinyl)-D-glucosamine + NADH + H+ (R03191, EC 1.3.1.98). Catalysed by UDP-N-acetylmuramate dehydrogenase: murB (LGQ02_02080), murB (LGQ02_13260).
* UDP-N-acetylmuramate => UDP-N-acetylmuramoyl-L-alanine. ATP + UDP-N-acetylmuramate + L-Alanine <=> ADP + Orthophosphate + UDP-N-acetylmuramoyl-L-alanine (R03193, EC 6.3.2.8). Catalysed by UDP-N-acetylmuramate--alanine ligase: murC (LGQ02_15915).
* UDP-N-acetylmuramoyl-L-alanine => UDP-N-acetylmuramoyl-L-alanyl-D-glutamate. ATP + UDP-N-acetylmuramoyl-L-alanine + D-Glutamate <=> ADP + Orthophosphate + UDP-N-acetylmuramoyl-L-alanyl-D-glutamate (R02783, EC 6.3.2.9). Catalysed by UDP-N-acetylmuramoylalanine--D-glutamate ligase: murD (LGQ02_13270).
* UDP-N-acetylmuramoyl-L-alanyl-gamma-D-glutamyl-L-lysine + D-Alanyl-D-alanine => UDPMurNAc(oyl-L-Ala-D-gamma-Glu-L-Lys-D-Ala-D-Ala). ATP + UDP-N-acetylmuramoyl-L-alanyl-gamma-D-glutamyl-L-lysine + D-Alanyl-D-alanine <=> ADP + Orthophosphate + UDPMurNAc(oyl-L-Ala-D-gamma-Glu-L-Lys-D-Ala-D-Ala) (R04573, EC 6.3.2.10). Catalysed by UDP-N-acetylmuramoyl-tripeptide--D-alanyl-D-alanine ligase: LGQ02_13280, LGQ02_16430.
* UDPMurNAc(oyl-L-Ala-D-gamma-Glu-L-Lys-D-Ala-D-Ala) + di-trans,poly-cis-Undecaprenyl phosphate => MurAc(oyl-L-Ala-D-gamma-Glu-L-Lys-D-Ala-D-Ala)-diphospho-undecaprenol. UDPMurNAc(oyl-L-Ala-D-gamma-Glu-L-Lys-D-Ala-D-Ala) + di-trans,poly-cis-Undecaprenyl phosphate <=> UMP + MurAc(oyl-L-Ala-D-gamma-Glu-L-Lys-D-Ala-D-Ala)-diphospho-undecaprenol (R05629, EC 2.7.8.13). Catalysed by phospho-N-acetylmuramoyl-pentapeptide-transferase: mraY (LGQ02_13275).
* MurAc(oyl-L-Ala-D-gamma-Glu-L-Lys-D-Ala-D-Ala)-diphospho-undecaprenol => Undecaprenyl-diphospho-N-acetylmuramoyl-(N-acetylglucosamine)-L-alanyl-gamma-D-glutamyl-L-lysyl-D-alanyl-D-alanine. MurAc(oyl-L-Ala-D-gamma-Glu-L-Lys-D-Ala-D-Ala)-diphospho-undecaprenol + UDP-N-acetyl-alpha-D-glucosamine <=> Undecaprenyl-diphospho-N-acetylmuramoyl-(N-acetylglucosamine)-L-alanyl-gamma-D-glutamyl-L-lysyl-D-alanyl-D-alanine + UDP (R05662, EC 2.4.1.227). Catalysed by UDP-N-acetylglucosamine--N-acetylmuramyl-(pentapeptide) pyrophosphoryl-undecaprenol N-acetylglucosamine transferase: LGQ02_01990.
* UDP-N-acetylmuramoyl-L-alanyl-D-glutamate => UDP-N-acetylmuramoyl-L-alanyl-gamma-D-glutamyl-meso-2,6-diaminopimelate. ATP + UDP-N-acetylmuramoyl-L-alanyl-D-glutamate + meso-2,6-Diaminoheptanedioate <=> ADP + Orthophosphate + UDP-N-acetylmuramoyl-L-alanyl-gamma-D-glutamyl-meso-2,6-diaminopimelate (R02788, EC 6.3.2.13). Catalysed by UDP-N-acetylmuramoyl-L-alanyl-D-glutamate--2,6-diaminopimelate ligase: LGQ02_13285.
* UDP-N-acetylmuramoyl-L-alanyl-gamma-D-glutamyl-meso-2,6-diaminopimelate + D-Alanyl-D-alanine => UDP-N-acetylmuramoyl-L-alanyl-D-glutamyl-6-carboxy-L-lysyl-D-alanyl-D-alanine. ATP + UDP-N-acetylmuramoyl-L-alanyl-gamma-D-glutamyl-meso-2,6-diaminopimelate + D-Alanyl-D-alanine <=> ADP + Orthophosphate + UDP-N-acetylmuramoyl-L-alanyl-D-glutamyl-6-carboxy-L-lysyl-D-alanyl-D-alanine (R04617, EC 6.3.2.10). Catalysed by UDP-N-acetylmuramoyl-tripeptide--D-alanyl-D-alanine ligase: LGQ02_13280, LGQ02_16430.
* UDP-N-acetylmuramoyl-L-alanyl-D-glutamyl-6-carboxy-L-lysyl-D-alanyl-D-alanine + di-trans,poly-cis-Undecaprenyl phosphate => Undecaprenyl-diphospho-N-acetylmuramoyl-L-alanyl-D-glutamyl-meso-2,6-diaminopimeloyl-D-alanyl-D-alanine. UDP-N-acetylmuramoyl-L-alanyl-D-glutamyl-6-carboxy-L-lysyl-D-alanyl-D-alanine + di-trans,poly-cis-Undecaprenyl phosphate <=> UMP + Undecaprenyl-diphospho-N-acetylmuramoyl-L-alanyl-D-glutamyl-meso-2,6-diaminopimeloyl-D-alanyl-D-alanine (R05630, EC 2.7.8.13). Catalysed by phospho-N-acetylmuramoyl-pentapeptide-transferase: mraY.
* Undecaprenyl-diphospho-N-acetylmuramoyl-L-alanyl-D-glutamyl-meso-2,6-diaminopimeloyl-D-alanyl-D-alanine => Undecaprenyl-diphospho-N-acetylmuramoyl-(N-acetylglucosamine)-L-alanyl-D-glutamyl-meso-2,6-diaminopimeloyl-D-alanyl-D-alanine. Undecaprenyl-diphospho-N-acetylmuramoyl-L-alanyl-D-glutamyl-meso-2,6-diaminopimeloyl-D-alanyl-D-alanine + UDP-N-acetyl-alpha-D-glucosamine <=> Undecaprenyl-diphospho-N-acetylmuramoyl-(N-acetylglucosamine)-L-alanyl-D-glutamyl-meso-2,6-diaminopimeloyl-D-alanyl-D-alanine + UDP (R05032, EC 2.4.1.227). Catalysed by UDP-N-acetylglucosamine--N-acetylmuramyl-(pentapeptide) pyrophosphoryl-undecaprenol N-acetylglucosamine transferase: LGQ02_01990.
* UDP-N-acetyl-3-(1-carboxyvinyl)-D-glucosamine => UDP-N-acetylmuramate. UDP-N-acetylmuramate + NADP+ <=> UDP-N-acetyl-3-(1-carboxyvinyl)-D-glucosamine + NADPH + H+ (R03192, EC 1.3.1.98). Catalysed by UDP-N-acetylmuramate dehydrogenase: murB.
* D-Alanine <=> D-Alanyl-D-alanine. ATP + 2 D-Alanine <=> ADP + Orthophosphate + D-Alanyl-D-alanine (R01150, EC 6.3.2.4). Catalysed by D-alanine-D-alanine ligase: LGQ02_16435.
* trans,trans-Farnesyl diphosphate => di-trans,poly-cis-Undecaprenyl diphosphate. trans,trans-Farnesyl diphosphate + 8 Isopentenyl diphosphate <=> di-trans,poly-cis-Undecaprenyl diphosphate + 8 Diphosphate (R06447, EC 2.5.1.31). Catalysed by undecaprenyl diphosphate synthase: LGQ02_12545.
* di-trans,poly-cis-Undecaprenyl diphosphate => di-trans,poly-cis-Undecaprenyl phosphate. di-trans,poly-cis-Undecaprenyl diphosphate + H2O <=> di-trans,poly-cis-Undecaprenyl phosphate + Orthophosphate (R05627, EC 3.6.1.27). Catalysed by undecaprenyl-diphosphatase: LGQ02_08025.

[Other genes on the map]
* spoVE (LGQ02_13265): stage V sporulation protein E [K03588; EC 2.4.99.28]
* ftsW (LGQ02_16050): putative lipid II flippase FtsW [K03588; EC 2.4.99.28]
* LGQ02_15840: penicillin-binding protein 1B [K03693]
* LGQ02_08775: PBP1A family penicillin-binding protein [K05366; EC 2.4.99.28, 3.4.16.4]
* LGQ02_00080: D-alanyl-D-alanine carboxypeptidase [K07258; EC 3.4.16.4]
* LGQ02_08100: D-alanyl-D-alanine carboxypeptidase [K07258; EC 3.4.16.4]
* LGQ02_08225: D-alanyl-D-alanine carboxypeptidase [K07258; EC 3.4.16.4]
* LGQ02_09225: D-alanyl-D-alanine carboxypeptidase [K07258; EC 3.4.16.4]
* dacB (LGQ02_11280): D-alanyl-D-alanine carboxypeptidase\/D-alanyl-D-alanine-endopeptidase [K07259; EC 3.4.16.4, 3.4.21.-]
* LGQ02_04655: D-alanyl-D-alanine carboxypeptidase family protein [K07260; EC 3.4.17.14]
* LGQ02_13290: stage V sporulation protein D [K08384]
* LGQ02_06110: PBP1A family penicillin-binding protein [K12555; EC 2.4.99.28, 3.4.16.4]
* LGQ02_05165: penicillin-binding protein [K18770; EC 2.4.99.28, 3.4.16.4]
* LGQ02_20195: PBP1A family penicillin-binding protein [K21464; EC 2.4.99.28, 3.4.16.4]

Name of this pathway: Peptidoglycan biosynthesis - Bacillus shivajii
KEGG pathway bshi00550
Class: Metabolism > Glycan biosynthesis and metabolism
